GMP biosynthesis in Pedobacter aquae

Class: Purine metabolism. Proteins placed by automatic annotation (unreviewed entries).

Sub-pathway: GMP from XMP (L-Gln route)
Step 1 of 1: GMP synthase (glutamine-hydrolyzing) (EC 6.3.5.2). Genes: guaA (FYC62_01930, A0A5C0VFB1)
  XMP + L-glutamine + ATP + H2O = GMP + L-glutamate + AMP + diphosphate + 2 H(+) [RHEA:11680]
